O-linked glycosylation of mucins

Organism: Xenopus tropicalis
Source: Reactome R-XTR-913709; GO: protein O-linked glycosylation via N-acetylgalactosamine (GO:0016266)

Inferred computationally, by protein orthology, from the curated human pathway; names of forms and residue numbers follow that pathway's proteins.

Part of: O-linked glycosylation
Sub-pathways:
- Termination of O-glycan biosynthesis

References, PMID: 17988798

Steps in order:

1. Addition of GalNAc to mucins to form the Tn antigen
Reaction: UDP-GalNAc + Mucins -> Tn antigens + H+ + UDP
Compartment: Golgi lumen
Enzyme or catalyst: GALNTs [Golgi membrane], polypeptide N-acetylgalactosaminyltransferase activity (EC 2.4.1.41)
Where:
  UDP-GalNAc = UDP-N-acetyl-alpha-D-galactosamine(2-)
  Mucins = any of MUC1(24-1255), otogl2, LOC116409832
  Tn antigens = any of GalNAc-MUC1(24-1255), LOC116409832 {O-(N-acetylamino)galactosyl-L-serine}, otogl2 {O-(N-acetylamino)galactosyl-L-serine}
  GalNAc-MUC1(24-1255): with O-(N-acetylamino)galactosyl-L-serine
  GALNTs = any of galnt10, galnt11, galnt12, GALNT13, galnt14, GALNT3, GALNT4, GALNT5, GALNT6, GALNT7, GALNT9, GALNT15, galnt16, GALNT18, galntl6, galnt17
References, PMID: 9295285, 22183981, 9394011
Next: step 9, step 10, step 8, step 6, step 2, step 11
Leads on, in another pathway, to: ST6GAL1 transfers sialic acid to Tn antigens to form sTn antigens (in Termination of O-glycan biosynthesis)

2. C1GALT1 transfers Galactose to the Tn antigen forming Core 1 glycoproteins (T antigens)
Reaction: UDP-Gal + Tn antigens -> H+ + UDP + T antigens
Compartment: Golgi lumen
Enzyme or catalyst: C1GALT1:C1GALT1C1 [Golgi membrane], N-acetylgalactosaminide beta-1,3-galactosyltransferase activity (EC 2.4.1.122)
Where:
  UDP-Gal = UDP-alpha-D-galactose(2-)
  T antigens = any of T-antigen (MUC1), LOC116409832 {O-(N-acetylamino)galactosyl-L-serine}, otogl2 {O-(N-acetylamino)galactosyl-L-serine}
  T-antigen (MUC1): with O-(N-acetylamino)galactosyl-L-serine
  C1GALT1:C1GALT1C1 = complex of 2 c1galt1c1, 2 C1GALT1, 2 Mn2+
References, PMID: 24643043, 18537974
Next: step 3
Leads on, in another pathway, to: ST3GAL1-4 transfers sialic acid to the T antigen at the alpha 3 position (in Termination of O-glycan biosynthesis)

3. GCNTs transfer GlcNAc from UDP-GlcNAc to Core 1 mucins
Reaction: T antigens + UDP-GlcNAc -> H+ + UDP + Core 2 mucins
Compartment: Golgi lumen
Enzyme or catalyst: GCNTs [Golgi membrane], beta-1,3-galactosyl-O-glycosyl-glycoprotein beta-1,6-N-acetylglucosaminyltransferase activity (EC 2.4.1.102)
Where:
  UDP-GlcNAc = UDP-N-acetyl-alpha-D-glucosamine(2-)
  Core 2 mucins = any of Core 2 (MUC1), LOC116409832 {O-(N-acetylamino)galactosyl-L-serine}, otogl2 {O-(N-acetylamino)galactosyl-L-serine}
  Core 2 (MUC1): with O-(N-acetylamino)galactosyl-L-serine
  GCNTs = any of GCNT1, GCNT7
References, PMID: 9915862, 10753916, 1329093
Next: step 4, step 5

4. A4GNT transfers GlcNAc to core 2 mucins
Reaction: UDP-GlcNAc + Core 2 mucins -> UDP + Core 2a mucins
Compartment: Golgi lumen
Enzyme or catalyst: Homologues of A4GNT [Golgi membrane], acetylglucosaminyltransferase activity (EC 2.4.1)
Where:
  Core 2a mucins = any of Core 2a (MUC1), LOC116409832 {O-(N-acetylamino)galactosyl-L-serine}, otogl2 {O-(N-acetylamino)galactosyl-L-serine}
  Core 2a (MUC1): with O-(N-acetylamino)galactosyl-L-serine
  Homologues of A4GNT = any of LOC100490508, LOC100497191, LOC100493232, LOC100493218, LOC100495967, LOC100492379, A4GNT, LOC100490678, LOC100497665, LOC101733668
References, PMID: 10430883, 11304796

5. CHST4 transfers SO4(2-) from PAPS to Core 2 mucins
Reaction: Core 2 mucins + PAPS -> H+ + Core 2S mucins + PAP
Compartment: Golgi lumen
Enzyme or catalyst: Homologues of CHST4 [Golgi membrane], N-acetylglucosamine 6-O-sulfotransferase activity (EC 2.8.2)
Where:
  PAPS = 3'-phosphonato-5'-adenylyl sulfate(4-)
  Core 2S mucins = any of Core 2S (MUC1), LOC116409832 {O-(N-acetylamino)galactosyl-L-serine}, otogl2 {O-(N-acetylamino)galactosyl-L-serine}
  Core 2S (MUC1): with O-(N-acetylamino)galactosyl-L-serine
  PAP = adenosine 3',5'-bismonophosphate(4-)
  Homologues of CHST4 = any of chst6(1-386), chst5, CHST4 (chst5)
References, PMID: 10330415, 12855678
Follows, from another pathway: SLC35B2,3 exchange cytosolic PAPS with Golgi PAP (in Transport and metabolism of PAPS)

6. Addition of GlcNAc to the Tn antigen via a beta-1,6 linkage forms a Core 6 glycoprotein
Reaction: Tn antigens + UDP-GlcNAc -> UDP + Core 6 mucins
Compartment: Golgi lumen
Where:
  Core 6 mucins = any of Core 6 (MUC1), LOC116409832 {O-(N-acetylamino)galactosyl-L-serine}, otogl2 {O-(N-acetylamino)galactosyl-L-serine}
  Core 6 (MUC1): with O-(N-acetylamino)galactosyl-L-serine
Next: step 7

7. Addition of galactose to Core 6 glycoprotein
Reaction: UDP-Gal + Core 6 mucins -> extended Core 6 mucins + UDP
Compartment: Golgi lumen
Enzyme or catalyst: B4GALT5 [Golgi membrane], galactosyltransferase activity (EC 2.4.1)
Where:
  extended Core 6 mucins = any of extended Core 6 (MUC1), LOC116409832 {O-(N-acetylamino)galactosyl-L-serine}, otogl2 {O-(N-acetylamino)galactosyl-L-serine}
  extended Core 6 (MUC1): with O-(N-acetylamino)galactosyl-L-serine
  B4GALT5 = any of b4galt5, b4galt6
References, PMID: 9435216

8. B3GNT6 transfers GlcNAc to Tn antigen
Reaction: Tn antigens + UDP-GlcNAc -> H+ + UDP + Core 3 mucins
Compartment: Golgi lumen
Enzyme or catalyst: B3GNTs [Golgi membrane], acetylgalactosaminyl-O-glycosyl-glycoprotein beta-1,3-N-acetylglucosaminyltransferase activity (EC 2.4.1.147)
Where:
  Core 3 mucins = any of Core 3 (MUC1), LOC116409832 {O-(N-acetylamino)galactosyl-L-serine}, otogl2 {O-(N-acetylamino)galactosyl-L-serine}
  Core 3 (MUC1): with O-(N-acetylamino)galactosyl-L-serine
  B3GNTs = any of Homologues of B3GNT6, b3gnt9, LOC100494334(1-372), b3gnt4, b3gnt5, b3gnt7, dmac2
  Homologues of B3GNT6 = any of b3gnt3.2, LOC100494334(1-384)
References, PMID: 11821425, 11042166, 7655172, 17113861, 15620693, 15560372, 11283017, 15486459, 9417100

9. Addition of GalNAc to the Tn antigen via an alpha-1,6 linkage forms a Core 7 glycoprotein
Reaction: Tn antigens + UDP-GalNAc -> UDP + Core 7 mucins
Compartment: Golgi lumen
Where:
  Core 7 mucins = any of Core 7 (MUC1), LOC116409832 {O-(N-acetylamino)galactosyl-L-serine}, otogl2 {O-(N-acetylamino)galactosyl-L-serine}
  Core 7 (MUC1): with O-(N-acetylamino)galactosyl-L-serine

10. Addition of GlcNAc to the Tn antigen via an alpha-1,3 linkage forms a Core 5 glycoprotein
Reaction: Tn antigens + UDP-GlcNAc -> UDP + Core 5 mucins
Compartment: Golgi lumen
Where:
  Core 5 mucins = any of Core 5 (MUC1), LOC116409832 {O-(N-acetylamino)galactosyl-L-serine}, otogl2 {O-(N-acetylamino)galactosyl-L-serine}
  Core 5 (MUC1): with O-(N-acetylamino)galactosyl-L-serine

11. Addition of galactose to the Tn antigen via an alpha-1,3 linkage forms a Core 8 glycoprotein
Reaction: UDP-Gal + Tn antigens -> UDP + Core 8 mucins
Compartment: Golgi lumen
Where:
  Core 8 mucins = any of Core 8 (MUC1), LOC116409832 {O-(N-acetylamino)galactosyl-L-serine}, otogl2 {O-(N-acetylamino)galactosyl-L-serine}
  Core 8 (MUC1): with O-(N-acetylamino)galactosyl-L-serine

Genes (sub-pathways included) (52): A0A803JYD8, LOC100490508, LOC100490678, LOC100492379, LOC100493218, LOC100493232, LOC100494334, LOC100495967, LOC100497191, LOC100497665, LOC101733668, LOC116409832, a4gnt, b3gnt3.2, b3gnt4, b3gnt5, b3gnt7, b3gnt9, b4galt5, b4galt6, c1galt1, c1galt1c1, chst5, chst6, dmac2, galnt10, galnt11, galnt12, galnt13, galnt14, galnt15, galnt16, galnt17, galnt18, galnt3, galnt4, galnt5, galnt6, galnt7, galnt9, galntl6, gcnt1, gcnt7, muc1, otogl2, st3gal1, st3gal2, st3gal3, st3gal4, st6gal1, st6galnac3, st6galnac4